One subsystem of 1823756.4 (emmamglass/ProbioticsAndWomensHealth), a genome-scale metabolic model of Peptidiphaga gingivicola: 4 reactions and 5 genes.
The model file names no subsystems; reactions are grouped by the subsystem or pathway that their identifiers have in BiGG, VMH, KEGG or MetaCyc, so a group may be only a fragment of its pathway.
Gene identifiers with a prefix, such as mtv:RVBD_0781, appear to be sequence matches in KEGG and can belong to other species.

- L-Dopa + O2 → 4-(L-Alanin-3-yl)-2-hydroxy-cis,cis-muconate 6-semialdehyde + H+ in the cytosol. 3,4-Dihydroxy-L-Phenylalanine:Oxygen 4,5-Oxidoreductase (Recyclizing) (EC 1.13.11.-, 1.13.11.29), encoded by mtv:RVBD_0781.
- 3,4-Dihydroxymandelaldehyde + NADH + H+ ⇌ 3,4-Dihydroxyphenylethyleneglycol + NAD in the cytosol. 3,4-Dihydroxyphenylglycolaldehyde Reductase (EC 1.1.1.1), encoded by ret:RHE_CH00460 or bll:BLJ_0603 or bde:BDP_1109.
- 5-Carboxy-2-oxohept-3-enedioate + H+ → 2-Hydroxyhepta-2,4-dienedioate + CO2 in the cytosol. 5-Oxopent-3-ene-1,2,5-tricarboxylate carboxy-lyase (EC 4.1.1.68), encoded by tmr:Tmar_1820.
- 2-Oxohept-3-enedioate ⇌ 2-Hydroxyhepta-2,4-dienedioate in the cytosol. rxn02885 (EC 5.3.2.M1, 5.3.3.-), encoded by tmr:Tmar_1820.

Subsystem: Tyrosine metabolism